Gluconeogenesis in Devosia marina

Class: Carbohydrate biosynthesis. Proteins placed by automatic annotation (unreviewed entries).

Member: glucose-6-phosphate isomerase (EC 5.3.1.9). Genes: pgi (GO014_04475, A0A7X3FP98)
  alpha-D-glucose 6-phosphate = beta-D-fructose 6-phosphate [RHEA:11816]
Member: triose-phosphate isomerase (EC 5.3.1.1). Genes: tpiA (GO014_03620, A0A7X3FP14)
  D-glyceraldehyde 3-phosphate = dihydroxyacetone phosphate [RHEA:18585]
Member: phosphoenolpyruvate carboxykinase (ATP) (EC 4.1.1.49). Genes: pckA (GO014_14260, A0A7X3FSW4)
  oxaloacetate + ATP = phosphoenolpyruvate + ADP + CO2 [RHEA:18617]
Member: pyruvate carboxylase (EC 6.4.1.1). Genes: pyc (GO014_10165, A0A7X3FRQ1)
  hydrogencarbonate + pyruvate + ATP = oxaloacetate + ADP + phosphate + H(+) [RHEA:20844]
